S-adenosyl-L-methionine biosynthesis in Streptomyces liliifuscus

Class: Amino-acid biosynthesis. Proteins placed by automatic annotation (unreviewed entries).

Sub-pathway: S-adenosyl-L-methionine from L-methionine
Step 1 of 1: methionine adenosyltransferase (EC 2.5.1.6). Genes: metK (JEQ17_38385, A0A7T7RFF9)
  L-methionine + ATP + H2O = S-adenosyl-L-methionine + phosphate + diphosphate [RHEA:21080]
